A KEGG organism pathway
Organism: Pseudomonas trivialis (Prokaryotes > Bacteria > other Gammaproteobacteria > Pseudomonas)
Genes are placed on KEGG's reference pathway by orthology. The organism may not use every step.

Reaction sequence 1 (genes listed for only part of it):
1) D-Glyceraldehyde 3-phosphate + Pyruvate <=> 1-Deoxy-D-xylulose 5-phosphate. Pyruvate + D-Glyceraldehyde 3-phosphate <=> 1-Deoxy-D-xylulose 5-phosphate + CO2 (R05636, EC 2.2.1.7). Catalysed by 1-deoxy-D-xylulose-5-phosphate synthase: AA957_17760.
2) 1-Deoxy-D-xylulose 5-phosphate => 2-C-Methyl-D-erythritol 4-phosphate. 2-C-Methyl-D-erythritol 4-phosphate + NADP+ <=> 1-Deoxy-D-xylulose 5-phosphate + NADPH + H+ (R05688, EC 1.1.1.267). Catalysed by 1-deoxy-D-xylulose-5-phosphate reductoisomerase: AA957_07725.
3) 2-C-Methyl-D-erythritol 4-phosphate => 4-(Cytidine 5'-diphospho)-2-C-methyl-D-erythritol. 2-C-Methyl-D-erythritol 4-phosphate + CTP <=> 4-(Cytidine 5'-diphospho)-2-C-methyl-D-erythritol + Diphosphate (R05633, EC 2.7.7.60). Catalysed by 2-C-methyl-D-erythritol 4-phosphate cytidylyltransferase: ispD (AA957_07645).
4) 4-(Cytidine 5'-diphospho)-2-C-methyl-D-erythritol => 2-Phospho-4-(cytidine 5'-diphospho)-2-C-methyl-D-erythritol. 4-(Cytidine 5'-diphospho)-2-C-methyl-D-erythritol + ATP <=> 2-Phospho-4-(cytidine 5'-diphospho)-2-C-methyl-D-erythritol + ADP (R05634, EC 2.7.1.148). Catalysed by 4-diphosphocytidyl-2-C-methyl-D-erythritol kinase: AA957_10355.
5) 2-Phospho-4-(cytidine 5'-diphospho)-2-C-methyl-D-erythritol => 2-C-Methyl-D-erythritol 2,4-cyclodiphosphate. 2-Phospho-4-(cytidine 5'-diphospho)-2-C-methyl-D-erythritol <=> 2-C-Methyl-D-erythritol 2,4-cyclodiphosphate + CMP (R05637, EC 4.6.1.12). Catalysed by 2-C-methyl-D-erythritol 2,4-cyclodiphosphate synthase: ispF (AA957_07625).
6) 2-C-Methyl-D-erythritol 2,4-cyclodiphosphate => 1-Hydroxy-2-methyl-2-butenyl 4-diphosphate. 2-C-Methyl-D-erythritol 2,4-cyclodiphosphate + 2 Reduced ferredoxin <=> 1-Hydroxy-2-methyl-2-butenyl 4-diphosphate + H2O + 2 Oxidized ferredoxin (R08689, EC 1.17.7.1). Catalysed by (E)-4-hydroxy-3-methylbut-2-enyl-diphosphate synthase: AA957_19600. Alternatively: 1-Hydroxy-2-methyl-2-butenyl 4-diphosphate + H2O + Oxidized flavodoxin <=> 2-C-Methyl-D-erythritol 2,4-cyclodiphosphate + Reduced flavodoxin (R10859, EC 1.17.7.3). Catalysed by (E)-4-hydroxy-3-methylbut-2-enyl-diphosphate synthase: AA957_19600.
7) 1-Hydroxy-2-methyl-2-butenyl 4-diphosphate => Isopentenyl diphosphate. 1-Hydroxy-2-methyl-2-butenyl 4-diphosphate + 2 Reduced ferredoxin + 2 H+ <=> Isopentenyl diphosphate + 2 Oxidized ferredoxin + H2O (R05884, EC 1.17.7.4). Catalysed by 4-hydroxy-3-methylbut-2-en-1-yl diphosphate reductase: ispH (AA957_10160).
8) Isopentenyl diphosphate <=> Dimethylallyl diphosphate. Reaction R01123. No gene is listed for this step.

Reaction sequence 2:
1) Dimethylallyl diphosphate + Isopentenyl diphosphate => Geranyl diphosphate. Dimethylallyl diphosphate + Isopentenyl diphosphate <=> Diphosphate + Geranyl diphosphate (R01658, EC 2.5.1.1). Catalysed by geranylgeranyl diphosphate synthase, type II: AA957_17765.
2) Geranyl diphosphate + Isopentenyl diphosphate => trans,trans-Farnesyl diphosphate. Geranyl diphosphate + Isopentenyl diphosphate <=> Diphosphate + trans,trans-Farnesyl diphosphate (R02003, EC 2.5.1.10). Catalysed by geranylgeranyl diphosphate synthase, type II: AA957_17765.
3) trans,trans-Farnesyl diphosphate + Isopentenyl diphosphate => Geranylgeranyl diphosphate. trans,trans-Farnesyl diphosphate + Isopentenyl diphosphate <=> Diphosphate + Geranylgeranyl diphosphate (R02061, EC 2.5.1.29). Catalysed by geranylgeranyl diphosphate synthase, type II: AA957_17765.

Further reactions:
Acetyl-CoA <=> Acetoacetyl-CoA. 2 Acetyl-CoA <=> CoA + Acetoacetyl-CoA (R00238, EC 2.3.1.9). Catalysed by acetyl-CoA C-acetyltransferase: AA957_00715, AA957_03860, AA957_10805, AA957_21545, AA957_27480, AA957_29250.
trans-Anhydromevalonate 5-phosphate => Isopentenyl phosphate. trans-Anhydromevalonate 5-phosphate <=> Isopentenyl phosphate + CO2 (R12895, EC 4.1.1.126). Catalysed by flavin prenyltransferase: AA957_17925.
1-Hydroxy-2-methyl-2-butenyl 4-diphosphate => Dimethylallyl diphosphate. Dimethylallyl diphosphate + 2 Oxidized ferredoxin + H2O <=> 1-Hydroxy-2-methyl-2-butenyl 4-diphosphate + 2 Reduced ferredoxin + 2 H+ (R08210, EC 1.17.7.4). Catalysed by 4-hydroxy-3-methylbut-2-en-1-yl diphosphate reductase: ispH.
trans,trans-Farnesyl diphosphate => di-trans,poly-cis-Undecaprenyl diphosphate. trans,trans-Farnesyl diphosphate + 8 Isopentenyl diphosphate <=> di-trans,poly-cis-Undecaprenyl diphosphate + 8 Diphosphate (R06447, EC 2.5.1.31). Catalysed by undecaprenyl diphosphate synthase: AA957_07735.
trans,trans-Farnesyl diphosphate => all-trans-Octaprenyl diphosphate. trans,trans-Farnesyl diphosphate + 5 Isopentenyl diphosphate <=> all-trans-Octaprenyl diphosphate + 5 Diphosphate (R09248, EC 2.5.1.90). Catalysed by octaprenyl-diphosphate synthase: AA957_19145.

Compounds on the reference map, across all species:
Pyruvate; Acetyl-CoA; D-Glyceraldehyde 3-phosphate; Isopentenyl diphosphate; Dimethylallyl diphosphate; Acetoacetyl-CoA; Geranyl diphosphate; Geranylgeranyl diphosphate; (S)-3-Hydroxy-3-methylglutaryl-CoA; (R)-Mevalonate; trans,trans-Farnesyl diphosphate; (R)-5-Phosphomevalonate; (2E,6E)-Farnesol; (R)-5-Diphosphomevalonate; all-trans-Hexaprenyl diphosphate; cis-1,4-Polyisoprene; 2-trans,6-trans-Farnesal; all-trans-Nonaprenyl diphosphate; all-trans-Octaprenyl diphosphate; all-trans-Heptaprenyl diphosphate; all-trans-Pentaprenyl diphosphate; Protein C-terminal S-farnesyl-L-cysteine; di-trans,poly-cis-Undecaprenyl diphosphate; Protein C-terminal S-farnesyl-L-cysteine methyl ester; Phytyl diphosphate; ditrans,polycis-Polyprenyl diphosphate; Polyprenol; 2-C-Methyl-D-erythritol 4-phosphate; 4-(Cytidine 5'-diphospho)-2-C-methyl-D-erythritol; 2-Phospho-4-(cytidine 5'-diphospho)-2-C-methyl-D-erythritol; 1-Deoxy-D-xylulose 5-phosphate; 2-C-Methyl-D-erythritol 2,4-cyclodiphosphate; 1-Hydroxy-2-methyl-2-butenyl 4-diphosphate; Isoprene; 2-cis,6-trans-Farnesyl diphosphate; all-trans-Decaprenyl diphosphate; trans,octacis-Decaprenyl diphosphate; Farnesylcysteine; 2-cis,6-cis-Farnesyl diphosphate; tritrans,heptacis-Undecaprenyl diphosphate; trans,polycis-Polyprenyl diphosphate; S-Farnesyl protein; trans,trans-Farnesyl phosphate; Isopentenyl phosphate; (R)-Mevalonate 3-phosphate; (R)-Mevalonate 3,5-bisphosphate; trans-Anhydromevalonate 5-phosphate

This pathway is Terpenoid backbone biosynthesis - Pseudomonas trivialis.
KEGG pathway ptv00900
Class: Metabolism > Metabolism of terpenoids and polyketides

Terpenoids, also known as isoprenoids, are a large class of natural products consisting of isoprene (C5) units. There are two biosynthetic pathways, the mevalonate pathway and the non-mevalonate pathway or the MEP/DOXP pathway, for the terpenoid building blocks: isopentenyl diphosphate (IPP) and dimethylallyl diphosphate (DMAPP). The action of prenyltransferases then generates higher-order building blocks: geranyl diphosphate (GPP), farsenyl diphosphate (FPP), and geranylgeranyl diphosphate (GGPP), which are the precursors of monoterpenoids (C10), sesquiterpenoids (C15), and diterpenoids (C20), respectively. Condensation of these building blocks gives rise to the precursors of sterols (C30) and carotenoids (C40). The MEP/DOXP pathway is absent in higher animals and fungi, but in green plants the MEP/DOXP and mevalonate pathways co-exist in separate cellular compartments. The MEP/DOXP pathway, operating in the plastids, is responsible for the formation of essential oil monoterpenes and linalyl acetate, some sesquiterpenes, diterpenes, and carotenoids and phytol. The mevalonate pathway, operating in the cytosol, gives rise to triterpenes, sterols, and most sesquiterpenes.

Related pathways:
Glycolysis / Gluconeogenesis; Ubiquinone and other terpenoid-quinone biosynthesis; Cysteine and methionine metabolism
